Legionellosis - Monodelphis domestica (gray short-tailed opossum)
KEGG pathway mdo05134
Organism: Monodelphis domestica (gray short-tailed opossum) (Eukaryotes > Animals > Mammals > Didelphimorphia)
Derived from the reference map by orthology, which does not show that the pathway is active here.
Class: Human Diseases > Infectious disease: bacterial

Legionellosis is a potentially fatal infectious disease caused by the bacterium Legionella pneumophila and other legionella species. Two distinct clinical and epidemiological syndromes are associated with Legionella species: Legionnaires' disease is the more severe form of the infection, which may involve pneumonia, and Pontiac fever is a milder respiratory illness. The pathogenesis of L. pneumophila is derived from its growth within lung macrophages. One of the L. pneumophila's type IV secretion systems, the Dot/Icm secretion system, is of critical importance for its ability to replicate and to cause disease. The Dot/Icm substrates modulate multiple host cell processes and in particular, redirect trafficking of the L. pneumophila phagosome and mediate its conversion into an ER-derived organelle competent for intracellular bacterial replication. L. pneumophila also manipulates host cell death and survival pathways in a way that allows continued intracellular replication.

Interactions and regulation (reference wiring, genes placed by orthology)
Key: -> activation, -| inhibition, => induced expression, =| repressed expression, --- binding, -+- dissociation, ..> indirect effect, -/- lost interaction, ... state change.
APAF1 -> CASP9
CASP9 -> CASP3/654275 [CASP3]
CYCS/100026811 [CYC] -> CASP9
C3 --- the complex of ITGAM/100016833 [ITGAM] + ITGB2
NFKBIA -+- NFKB1/RELA
EEF1A1/EEF1A2/100011677 [EEF1A] -> HSF1
HSF1 => HSPA8 group (HSPA8, HSPA1L, HSPA1A, 100015032 [HSPA1_6_8], 100011711 [HSPA1_6_8], 103100712 [HSPA1_6_8], 100032797 [HSPA1_6_8])
Lipopolysaccharide is linked to TLR2 and TLR4 (relation type not given)
100016983 [PYCARD] -> 100032596 [CASP1]/100032610 [CASP1]/100032592 [CASP1]
100032596 [CASP1]/100032610 [CASP1]/100032592 [CASP1] -> 103102395 [IL18]/103101367 [IL18]/103101192 [IL18]; IL1B
100032596 [CASP1]/100032610 [CASP1]/100032592 [CASP1] -> CASP7 (indirect effect)
CD14 -> TLR2; TLR4

Genes
HSPD1 (100022262): heat shock protein family [K04077; EC 5.6.1.7]
C3 (100020034): complement C3 [K03990]
100016833: integrin alpha-M-like [K06461]
ITGAM (100016871): integrin alpha-M [K06461]
ITGB2 (100024596): integrin subunit beta 2 [K06464]
ARF1 (100019391): ADP ribosylation factor 1 [K07937]
RAB1A (100031823): RAB1A, member RAS oncogene family [K07874]
RAB1B (100015981): RAB1B, member RAS oncogene family [K07875]
SEC22B (100011676): SEC22 homolog B, vesicle trafficking protein [K08517]
SAR1A (100011342): secretion associated Ras related GTPase 1A [K07953; EC 3.6.5.-]
SAR1B (100014528): secretion associated Ras related GTPase 1B [K07953; EC 3.6.5.-]
VCP (100020775): valosin containing protein [K13525]
APAF1 (100013051): apoptotic peptidase activating factor 1 [K02084]
CYCS (100010620): cytochrome c [K08738]
100026811: cytochrome c, testis-specific-like [K08738]
CASP9 (100027338): caspase 9 [K04399; EC 3.4.22.62]
CASP3 (654273): caspase 3 [K02187; EC 3.4.22.56]
654275: caspase-3-like protein 2 [K02187; EC 3.4.22.56]
CASP18 (100017025): caspase-18 [K04398; EC 3.4.22.61]
CASP8 (100617599): caspase-8 [K04398; EC 3.4.22.61]
BNIP3 (100023861): BCL2 interacting protein 3 [K15464]
BCL2L13 (100021860): BCL2 like 13 [K15485]
NFKB2 (100029209): nuclear factor kappa [K04469]
NFKBIA (100011769): NFKB inhibitor alpha [K04734]
NFKB1 (100014446): nuclear factor kappa [K02580]
RELA (100030053): RELA proto-oncogene, NF-kB subunit [K04735]
CLK1 (100016512): CDC like kinase 1 [K23561; EC 2.7.12.1]
CLK4 (100028029): CDC like kinase 4 [K23561; EC 2.7.12.1]
HBS1L (100025482): HBS1 like translational GTPase [K14416]
EEF1A1 (100016447): eukaryotic translation elongation factor 1 alpha 1 [K03231]
100011677: elongation factor 1-alpha 1 [K03231]
EEF1A2 (100025136): eukaryotic translation elongation factor 1 alpha 2 [K03231]
HSF1 (100015596): heat shock transcription factor 1 [K09414]
HSPA8 (100030633): heat shock protein family [K03283]
HSPA1L (100023576): heat shock 70 kDa protein 1-like [K03283]
HSPA1A (100023597): heat shock 70 kDa protein 1 [K03283]
100015032: heat shock 70 kDa protein 6-like [K03283]
100011711: heat shock 70 kDa protein 6-like [K03283]
103100712: heat shock cognate 71 kDa protein-like [K03283]
100032797: heat shock protein SSC1, mitochondrial-like [K03283]
EEF1G (100011874): eukaryotic translation elongation factor 1 gamma [K03233]
100009907: elongation factor 1-gamma [K03233]
CASP7 (100027500): caspase 7 [K04397; EC 3.4.22.60]
100016983: apoptosis-associated speck-like protein containing a CARD [K12799]
100032596: caspase-1-like [K01370; EC 3.4.22.36]
100032610: caspase-1-like [K01370; EC 3.4.22.36]
100032592: caspase-1-like [K01370; EC 3.4.22.36]
103102395: interleukin 18 [K05482]
103101367: interleukin 18 [K05482]
103101192: interleukin 18 [K05482]
IL1B (100026024): interleukin 1 beta [K04519]
TLR5 (100025157): toll like receptor 5 [K10168]
TLR2 (100024558): toll like receptor 2 [K10159]
CD14 (100026364): CD14 molecule [K04391]
TLR4 (100014467): toll like receptor 4 [K10160]
TNF (100023069): tumor necrosis factor [K03156]
IL6 (103104339): interleukin 6 [K05405]
IL12A (100018516): interleukin 12A [K05406]
IL12B (100030276): interleukin 12B [K05425]
IL8 (100023722): interleukin-8 [K10030]
CXCL1 (100023783): growth-regulated alpha protein [K05505]

Compounds on the reference map, across all species
Lipopolysaccharide; 1-Phosphatidyl-1D-myo-inositol 4-phosphate

Related pathways
Apoptosis; Complement and coagulation cascades; Toll-like receptor signaling pathway
